A KEGG organism pathway
Organism: Dyadobacter chenhuakuii (Prokaryotes > Bacteria > Bacteroidota > Dyadobacter)
The steps and any description are KEGG's general ones. This genome's genes are matched to them by orthology.

Reaction sequence 1:
1) Pyruvate + Thiamin diphosphate => 2-(alpha-Hydroxyethyl)thiamine diphosphate. Pyruvate + Thiamin diphosphate <=> 2-(alpha-Hydroxyethyl)thiamine diphosphate + CO2 (R00014, EC 1.2.4.1). Catalysed by pyruvate dehydrogenase E1 component subunit alpha: pdhA (NFI80_18040); pyruvate dehydrogenase E1 component subunit beta: NFI80_19765.
2) 2-(alpha-Hydroxyethyl)thiamine diphosphate + Enzyme N6-(lipoyl)lysine <=> [Dihydrolipoyllysine-residue acetyltransferase] S-acetyldihydrolipoyllysine + Thiamin diphosphate (R03270, EC 1.2.4.1). Catalysed by pyruvate dehydrogenase E1 component subunit alpha: pdhA; pyruvate dehydrogenase E1 component subunit beta: NFI80_19765.
3) [Dihydrolipoyllysine-residue acetyltransferase] S-acetyldihydrolipoyllysine <=> Acetyl-CoA + Enzyme N6-(dihydrolipoyl)lysine. Acetyl-CoA + Enzyme N6-(dihydrolipoyl)lysine <=> CoA + [Dihydrolipoyllysine-residue acetyltransferase] S-acetyldihydrolipoyllysine (R02569, EC 2.3.1.12). Catalysed by pyruvate dehydrogenase E2 component (dihydrolipoyllysine-residue acetyltransferase): NFI80_10860.
* Alternative to steps 1-3: Pyruvate => Acetyl-CoA. Pyruvate + CoA + NAD+ <=> Acetyl-CoA + CO2 + NADH + H+ (R00209, EC 1.2.1.104). Catalysed by pyruvate dehydrogenase E1 component subunit alpha: pdhA; pyruvate dehydrogenase E1 component subunit beta: NFI80_19765; dihydrolipoyl dehydrogenase: lpdA (NFI80_17550); pyruvate dehydrogenase E2 component (dihydrolipoyllysine-residue acetyltransferase): NFI80_10860.
4) Enzyme N6-(dihydrolipoyl)lysine <=> Enzyme N6-(lipoyl)lysine. Enzyme N6-(dihydrolipoyl)lysine + NAD+ <=> Enzyme N6-(lipoyl)lysine + NADH + H+ (R07618, EC 1.8.1.4). Catalysed by dihydrolipoyl dehydrogenase: lpdA.

Reaction sequence 2:
1) Acetyl-CoA <=> Acetyl phosphate. Acetyl-CoA + Orthophosphate <=> CoA + Acetyl phosphate (R00230, EC 2.3.1.8). Catalysed by phosphate acetyltransferase: pta (NFI80_24610).
2) Acetyl phosphate <=> Acetate. ATP + Acetate <=> ADP + Acetyl phosphate (R00315, EC 2.7.2.1). Catalysed by acetate kinase: NFI80_24615.

Reaction sequence 3:
1) Phosphoenolpyruvate + CO2 => Oxaloacetate. Orthophosphate + Oxaloacetate <=> H2O + Phosphoenolpyruvate + CO2 (R00345, EC 4.1.1.31). Catalysed by phosphoenolpyruvate carboxylase: NFI80_17845.
2) Oxaloacetate <=> (S)-Malate. (S)-Malate + NAD+ <=> Oxaloacetate + NADH + H+ (R00342, EC 1.1.1.37). Catalysed by malate dehydrogenase: mdh (NFI80_14865).

Further reactions:
* (S)-Malate <=> Pyruvate + CO2. (S)-Malate + NADP+ <=> Pyruvate + CO2 + NADPH + H+ (R00216, EC 1.1.1.40). Catalysed by malate dehydrogenase (oxaloacetate-decarboxylating)(NADP+): NFI80_09970.
* Phosphoenolpyruvate => Pyruvate. ATP + Pyruvate <=> ADP + Phosphoenolpyruvate (R00200, EC 2.7.1.40). Catalysed by pyruvate kinase: pyk (NFI80_20625).
* Acetate <=> Acetyl adenylate. ATP + Acetate <=> Diphosphate + Acetyl adenylate (R00316, EC 6.2.1.1). Catalysed by acetyl-CoA synthetase: acs (NFI80_12290).
* Acetyl adenylate <=> Acetyl-CoA. Acetyl adenylate + CoA <=> AMP + Acetyl-CoA (R00236, EC 6.2.1.1). Catalysed by acetyl-CoA synthetase: acs.
* Acetyl-CoA => Acetoacetyl-CoA. 2 Acetyl-CoA <=> CoA + Acetoacetyl-CoA (R00238, EC 2.3.1.9). Catalysed by acetyl-CoA C-acetyltransferase: NFI80_03265.
* Acetyl-CoA => Malonyl-CoA. ATP + Acetyl-CoA + HCO3- <=> ADP + Orthophosphate + Malonyl-CoA (R00742, EC 6.4.1.2). Catalysed by acetyl-CoA carboxylase, biotin carboxylase subunit: accC (NFI80_16725); acetyl-CoA carboxylase carboxyl transferase subunit alpha: NFI80_10885; acetyl-CoA carboxylase carboxyl transferase subunit beta: accD (NFI80_19895); acetyl-CoA carboxylase biotin carboxyl carrier protein: accB (NFI80_16720).
* Acetyl-CoA => alpha-Isopropylmalate. alpha-Isopropylmalate + CoA <=> Acetyl-CoA + 3-Methyl-2-oxobutanoic acid + H2O (R01213, EC 2.3.3.13). Catalysed by 2-isopropylmalate synthase: NFI80_19105.
* (R)-Lactate <=> Pyruvate. (R)-Lactate + NAD+ <=> Pyruvate + NADH + H+ (R00704, EC 1.1.1.28). Catalysed by D-lactate dehydrogenase: NFI80_01640.
* Phosphoenolpyruvate => Pyruvate. Nucleoside triphosphate + Pyruvate <=> NDP + Phosphoenolpyruvate (R02320, EC 2.7.1.40). Catalysed by pyruvate kinase: pyk.
* (S)-Malate <=> Fumarate. (S)-Malate <=> Fumarate + H2O (R01082, EC 4.2.1.2). Catalysed by fumarate hydratase, class II: fumC (NFI80_23365).
* (S)-Malate <=> Oxaloacetate. (S)-Malate + FAD <=> Oxaloacetate + FADH2 (R01257, EC 1.1.5.4). Catalysed by malate dehydrogenase (quinone): NFI80_14495.
* Ethanol <=> Acetaldehyde. Ethanol + NADP+ <=> Acetaldehyde + NADPH + H+ (R00746, EC 1.1.1.2). Catalysed by alcohol dehydrogenase (NADP+): NFI80_03945, NFI80_16080.
* (R)-S-Lactoylglutathione => (R)-Lactate. (R)-S-Lactoylglutathione + H2O <=> Glutathione + (R)-Lactate (R01736, EC 3.1.2.6). Catalysed by hydroxyacylglutathione hydrolase: NFI80_11940.

Compounds on the reference map, across all species:
Pyruvate; Acetyl-CoA; Acetate; Oxaloacetate; Succinate; Formate; Thiamin diphosphate; Phosphoenolpyruvate; Malonyl-CoA; Acetaldehyde; Fumarate; (S)-Malate; (S)-Lactate; Acetyl phosphate; (R)-Lactate; Acetoacetyl-CoA; (S)-Lactaldehyde; Ethanol; Methylglyoxal; (R)-Lactaldehyde; (R)-2-Hydroxybutane-1,2,4-tricarboxylate; (R)-2-Ethylmalate; alpha-Isopropylmalate; Acetylenedicarboxylate; (R)-S-Lactoylglutathione; 2-Hydroxyethylenedicarboxylate; 2-(alpha-Hydroxyethyl)thiamine diphosphate; Acetyl adenylate; 2-Propylmalate; Enzyme N6-(lipoyl)lysine; Enzyme N6-(dihydrolipoyl)lysine; [Dihydrolipoyllysine-residue acetyltransferase] S-acetyldihydrolipoyllysine

Name of this pathway: Pyruvate metabolism - Dyadobacter chenhuakuii
KEGG pathway dyc00620
Class: Metabolism > Carbohydrate metabolism

Modules complete in this genome:
* Phosphate acetyltransferase-acetate kinase pathway, acetyl-CoA => acetate (M00579)
* CAM (Crassulacean acid metabolism), dark (M00168)
* Pyruvate oxidation, pyruvate => acetyl-CoA (M00307)

Related pathways:
* Glycolysis / Gluconeogenesis; Citrate cycle (TCA cycle); Fatty acid biosynthesis; Alanine, aspartate and glutamate metabolism; Glycine, serine and threonine metabolism; Valine, leucine and isoleucine biosynthesis; Lysine biosynthesis; Glyoxylate and dicarboxylate metabolism; Propanoate metabolism; Butanoate metabolism; Nicotinate and nicotinamide metabolism
